# Ribosome - Heliorestis convoluta
KEGG pathway hcv03010
Organism: Heliorestis convoluta (Prokaryotes > Bacteria > Clostridia > Heliorestis)
The steps and any description are KEGG's general ones. This genome's genes are matched to them by orthology.
Class: Genetic Information Processing > Translation

## Genes
- FTV88_0675: S1 RNA-binding domain-containing protein [K02945]
- rpsB (FTV88_2102): 30S ribosomal protein S2 [K02967]
- rpsC (FTV88_3104): 30S ribosomal protein S3 [K02982]
- rpsD (FTV88_3084): ribosomal protein S4 [K02986]
- rpsE (FTV88_3094): 30S ribosomal protein S5 [K02988]
- rpsF (FTV88_3043): 30S ribosomal protein S6 [K02990]
- rpsG (FTV88_3114): 30S ribosomal protein S7 [K02992]
- rpsH (FTV88_3097): 30S ribosomal protein S8 [K02994]
- FTV88_3079: 30S ribosomal protein S9 [K02996]
- rpsJ (FTV88_3111): 30S ribosomal protein S10 [K02946]
- rpsK (FTV88_3085): 30S ribosomal protein S11 [K02948]
- rpsL (FTV88_3115): 30S ribosomal protein S12 [K02950]
- rpsM (FTV88_3086): 30S ribosomal protein S13 [K02952]
- rpsO (FTV88_2128): 30S ribosomal protein S15 [K02956]
- rpsP (FTV88_2033): 30S ribosomal protein S16 [K02959]
- rpsQ (FTV88_3101): 30S ribosomal protein S17 [K02961]
- rpsR (FTV88_3044): 30S ribosomal protein S18 [K02963]
- rpsS (FTV88_3106): 50S ribosomal protein S19 [K02965]
- rpsT (FTV88_1817): 30S ribosomal protein S20 [K02968]
- rplA (FTV88_3123): 50S ribosomal protein L1 [K02863]
- rplB (FTV88_3107): 50S ribosomal protein L2 [K02886]
- rplC (FTV88_3110): 50S ribosomal protein L3 [K02906]
- rplD (FTV88_3109): 50S ribosomal protein L4 [K02926]
- rplE (FTV88_3098): 50S ribosomal protein L5 [K02931]
- rplF (FTV88_3096): 50S ribosomal protein L6 [K02933]
- rplL (FTV88_3121): 50S ribosomal protein L7/L12 [K02935]
- rplI (FTV88_0901): 50S ribosomal protein L9 [K02939]
- FTV88_3122: 50S ribosomal protein L10 [K02864]
- FTV88_3124: 50S ribosomal protein L11 [K02867]
- rplM (FTV88_3080): 50S ribosomal protein L13 [K02871]
- rplN (FTV88_3100): 50S ribosomal protein L14 [K02874]
- rplP (FTV88_3103): 50S ribosomal protein L16 [K02878]
- rplQ (FTV88_3082): ribosomal protein L17 [K02879]
- rplR (FTV88_3095): 50S ribosomal protein L18 [K02881]
- rplS (FTV88_2038): 50S ribosomal protein L19 [K02884]
- rplT (FTV88_2708): 50S ribosomal protein L20 [K02887]
- rplU (FTV88_1100): 50S ribosomal protein L21 [K02888]
- rplV (FTV88_3105): 50S ribosomal protein L22 [K02890]
- rplW (FTV88_3108): 50S ribosomal protein L23 [K02892]
- rplX (FTV88_3099): 50S ribosomal protein L24 [K02895]
- FTV88_2610: 50S ribosomal protein L25 [K02897]
- rpmA (FTV88_1098): 50S ribosomal protein L27 [K02899]
- rpmC (FTV88_3102): 50S ribosomal protein L29 [K02904]
- rpmD (FTV88_3093): 50S ribosomal subunit protein L30 [K02907]
- rpmE (FTV88_0936): 50S ribosomal protein L31 [K02909]
- rpmF (FTV88_2011): 50S ribosomal protein L32 [K02911]
- rpmH (FTV88_0830): 50S ribosomal protein L34 [K02914]
- rpmI (FTV88_2709): 50S ribosomal protein L35 [K02916]
- rpmJ (FTV88_3087): 50S ribosomal protein L36 [K02919]
- FTV88_3116: 50S ribosomal protein L7ae-like protein [K07590]
- FTV88_0814: 16S ribosomal RNA [K01977]
- FTV88_0801: 23S ribosomal RNA [K01980]
- FTV88_0805: 5S ribosomal RNA [K01985]
- FTV88_2689: 5S ribosomal RNA [K01985]
- FTV88_0813: 5S ribosomal RNA [K01985]
